MapMan bin: External stimuli response > salinity > gibberellin-abscisic acid signalling pathways crosstalk > transcription factor (DELLA)
Species: Carica papaya
Database: MapMan bin assignment (PLAZA 5.0)
Identifier: 26.6.2.1
Parent bin: External stimuli response > salinity > gibberellin-abscisic acid signalling pathways crosstalk

Genes assigned to this bin (3):
- Cpa.g.sc75.88
- Cpa.g.sc116.43
- Cpa.g.sc2.240
